Organism: Triticum turgidum
Source: MapMan bin assignment (PLAZA 5.0)

Genes assigned to this bin (2):
- TRITD5Bv1G194940
- TRITD5Av1G200030

MapMan bin: Protein translocation > chloroplast > thylakoid membrane Tat translocation system > component Tha4
Identifier: 23.1.6.2
Parent bin: Protein translocation > chloroplast > thylakoid membrane Tat translocation system
